A KEGG organism pathway
Organism: Amycolatopsis methanolica (Prokaryotes > Bacteria > Actinomycetota > Amycolatopsis)
Derived from the reference map by orthology, which does not show that the pathway is active here.

[Genes]
* rpoB (AMETH_0641): DNA-directed RNA polymerase, beta subunit [K03043; EC 2.7.7.6]
* rpoC (AMETH_0642): DNA-directed RNA polymerase, beta' subunit [K03046; EC 2.7.7.6]
* rpoA (AMETH_0683): DNA-directed RNA polymerase subunit alpha [K03040; EC 2.7.7.6]
* rpoZ (AMETH_4139): DNA-directed RNA polymerase subunit omega [K03060; EC 2.7.7.6]

Name of this pathway: RNA polymerase - Amycolatopsis methanolica
KEGG pathway amq03020
Class: Genetic Information Processing > Transcription
